L-histidine biosynthesis in Halarchaeum nitratireducens

Class: Amino-acid biosynthesis. Proteins placed by automatic annotation (unreviewed entries).

Sub-pathway: L-histidine from 5-phospho-alpha-D-ribose 1-diphosphate
Step 1 of 9: ATP phosphoribosyltransferase (EC 2.4.2.17). Genes: hisG (GCM10009021_09640, A0A830G9Z4)
  1-(5-phospho-beta-D-ribosyl)-ATP + diphosphate = 5-phospho-alpha-D-ribose 1-diphosphate + ATP [RHEA:18473]
Step 2 of 9: phosphoribosyl-ATP diphosphatase (EC 3.6.1.31). Genes: hisE (GCM10009021_01230, A0A830G7G1)
  1-(5-phospho-beta-D-ribosyl)-ATP + H2O = 1-(5-phospho-beta-D-ribosyl)-5'-AMP + diphosphate + H(+) [RHEA:22828]
Step 3 of 9: phosphoribosyl-AMP cyclohydrolase (EC 3.5.4.19). Genes: hisI (GCM10009021_10290, A0A830GB62)
  1-(5-phospho-beta-D-ribosyl)-5'-AMP + H2O = 1-(5-phospho-beta-D-ribosyl)-5-[(5-phospho-beta-D-ribosylamino)methylideneamino]imidazole-4-carboxamide [RHEA:20049]
Step 4 of 9: 1-(5-phosphoribosyl)-5-[(5-phosphoribosylamino)methylideneamino]imidazole-4-carboxamide isomerase (EC 5.3.1.16). Genes: hisA (GCM10009021_10280, A0A830G8M4)
  1-(5-phospho-beta-D-ribosyl)-5-[(5-phospho-beta-D-ribosylamino)methylideneamino]imidazole-4-carboxamide = 5-[(5-phospho-1-deoxy-D-ribulos-1-ylimino)methylamino]-1-(5-phospho-beta-D-ribosyl)imidazole-4-carboxamide [RHEA:15469]
Step 5 of 9: imidazole glycerol-phosphate synthase (EC 4.3.2.10). Genes: hisF (GCM10009021_17230, A0A830GC15)
  5-[(5-phospho-1-deoxy-D-ribulos-1-ylimino)methylamino]-1-(5-phospho-beta-D-ribosyl)imidazole-4-carboxamide + L-glutamine = D-erythro-1-(imidazol-4-yl)glycerol 3-phosphate + 5-amino-1-(5-phospho-beta-D-ribosyl)imidazole-4-carboxamide + L-glutamate + H(+) [RHEA:24793]
Step 5 of 9: imidazole glycerol-phosphate synthase (EC 4.3.2.10); glutaminase (EC 3.5.1.2). Genes: hisH (GCM10009021_11230, A0A830GAE8)
  5-[(5-phospho-1-deoxy-D-ribulos-1-ylimino)methylamino]-1-(5-phospho-beta-D-ribosyl)imidazole-4-carboxamide + L-glutamine = D-erythro-1-(imidazol-4-yl)glycerol 3-phosphate + 5-amino-1-(5-phospho-beta-D-ribosyl)imidazole-4-carboxamide + L-glutamate + H(+) [RHEA:24793]
  L-glutamine + H2O = L-glutamate + NH4(+) [RHEA:15889]
Step 6 of 9: imidazoleglycerol-phosphate dehydratase (EC 4.2.1.19). Genes: hisB (GCM10009021_10240, A0A830GA55)
  D-erythro-1-(imidazol-4-yl)glycerol 3-phosphate = 3-(imidazol-4-yl)-2-oxopropyl phosphate + H2O [RHEA:11040]
Step 7 of 9: histidinol-phosphate transaminase (EC 2.6.1.9). Genes: hisC (GCM10009021_26010, A0A830GEC6)
  L-histidinol phosphate + 2-oxoglutarate = 3-(imidazol-4-yl)-2-oxopropyl phosphate + L-glutamate [RHEA:23744]
Step 9 of 9: histidinol dehydrogenase (EC 1.1.1.23). Genes: hisD (GCM10009021_14110, A0A830GB50)
  L-histidinol + 2 NAD(+) + H2O = L-histidine + 2 NADH + 3 H(+) [RHEA:20641]
